Pathway: Phenylalanine, tyrosine and tryptophan biosynthesis - Flavobacterium panici
KEGG pathway fpb00400
Organism: Flavobacterium panici (Prokaryotes > Bacteria > Bacteroidota > Flavobacterium)
Projected from a reference pathway through KEGG orthologs, so not all of it need apply to this organism.
Class: Metabolism > Amino acid metabolism

## Tryptophan biosynthesis, chorismate => tryptophan (module M00023, complete in this genome)
1) Chorismate => Anthranilate. Chorismate + Ammonia <=> Anthranilate + Pyruvate + H2O (R00985, EC 4.1.3.27). Catalysed by anthranilate synthase component I: NLJ00_24065; anthranilate synthase component II: NLJ00_24075. Alternatively: Chorismate + L-Glutamine <=> Anthranilate + Pyruvate + L-Glutamate (R00986, EC 4.1.3.27). Catalysed by anthranilate synthase component I: NLJ00_24065; anthranilate synthase component II: NLJ00_24075.
2) Anthranilate <=> N-(5-Phospho-D-ribosyl)anthranilate. N-(5-Phospho-D-ribosyl)anthranilate + Diphosphate <=> Anthranilate + 5-Phospho-alpha-D-ribose 1-diphosphate (R01073, EC 2.4.2.18). Catalysed by anthranilate phosphoribosyltransferase: trpD (NLJ00_24080).
3) N-(5-Phospho-D-ribosyl)anthranilate <=> 1-(2-Carboxyphenylamino)-1-deoxy-D-ribulose 5-phosphate (R03509, EC 5.3.1.24). Catalysed by phosphoribosylanthranilate isomerase: NLJ00_24090.
4) 1-(2-Carboxyphenylamino)-1-deoxy-D-ribulose 5-phosphate <=> Indoleglycerol phosphate. 1-(2-Carboxyphenylamino)-1-deoxy-D-ribulose 5-phosphate <=> Indoleglycerol phosphate + CO2 + H2O (R03508, EC 4.1.1.48). Catalysed by indole-3-glycerol phosphate synthase: trpC (NLJ00_24085).
5) Indoleglycerol phosphate <=> L-Tryptophan. L-Serine + Indoleglycerol phosphate <=> L-Tryptophan + D-Glyceraldehyde 3-phosphate + H2O (R02722, EC 4.2.1.20). Catalysed by tryptophan synthase alpha chain: trpA (NLJ00_24110); tryptophan synthase beta chain: trpB (NLJ00_24095).

## Shikimate pathway, phosphoenolpyruvate + erythrose-4P => chorismate (module M00022, partly present)
1) Phosphoenolpyruvate + D-Erythrose 4-phosphate => 2-Dehydro-3-deoxy-D-arabino-heptonate 7-phosphate. Reaction R01826. No gene is listed for this step.
2) 2-Dehydro-3-deoxy-D-arabino-heptonate 7-phosphate => 3-Dehydroquinate. 2-Dehydro-3-deoxy-D-arabino-heptonate 7-phosphate <=> 3-Dehydroquinate + Orthophosphate (R03083, EC 4.2.3.4). Catalysed by 3-dehydroquinate synthase: aroB (NLJ00_18735).
3) 3-Dehydroquinate <=> 3-Dehydroshikimate. 3-Dehydroquinate <=> 3-Dehydroshikimate + H2O (R03084, EC 4.2.1.10). Catalysed by 3-dehydroquinate dehydratase II: aroQ (NLJ00_00695).
4) 3-Dehydroshikimate <=> Shikimate. Reaction R02413. No gene is listed for this step.
5) Shikimate => Shikimate 3-phosphate. ATP + Shikimate <=> ADP + Shikimate 3-phosphate (R02412, EC 2.7.1.71). Catalysed by shikimate kinase: NLJ00_00265.
6) Shikimate 3-phosphate <=> 5-O-(1-Carboxyvinyl)-3-phosphoshikimate. Phosphoenolpyruvate + Shikimate 3-phosphate <=> Orthophosphate + 5-O-(1-Carboxyvinyl)-3-phosphoshikimate (R03460, EC 2.5.1.19). Catalysed by 3-phosphoshikimate 1-carboxyvinyltransferase: aroA (NLJ00_02925).
7) 5-O-(1-Carboxyvinyl)-3-phosphoshikimate => Chorismate. 5-O-(1-Carboxyvinyl)-3-phosphoshikimate <=> Chorismate + Orthophosphate (R01714, EC 4.2.3.5). Catalysed by chorismate synthase: aroC (NLJ00_22060).

## Phenylalanine biosynthesis, chorismate => phenylpyruvate => phenylalanine (module M00024, partly present)
1) Chorismate <=> Prephenate (R01715, EC 5.4.99.5). Catalysed by chorismate mutase: NLJ00_02970.
2) Prephenate => Phenylpyruvate. Prephenate <=> Phenylpyruvate + H2O + CO2 (R01373, EC 4.2.1.51). Catalysed by prephenate dehydratase: NLJ00_02985.
3) Phenylpyruvate <=> L-Phenylalanine. L-Phenylalanine + 2-Oxoglutarate <=> Phenylpyruvate + L-Glutamate (R00694, EC 2.6.1.1, 2.6.1.9). Catalysed by aspartate aminotransferase: NLJ00_09240, NLJ00_12215; histidinol-phosphate aminotransferase: hisC (NLJ00_18315), NLJ00_01390.

## Tyrosine biosynthesis, chorismate => HPP => tyrosine (module M00025, partly present)
1) Chorismate <=> Prephenate. Reaction R01715 (NLJ00_02970), as in step 1 of module M00024.
2) Prephenate <=> 3-(4-Hydroxyphenyl)pyruvate. Prephenate + NAD+ <=> 3-(4-Hydroxyphenyl)pyruvate + CO2 + NADH + H+ (R01728, EC 1.3.1.12). Catalysed by prephenate dehydrogenase: NLJ00_02975.
3) 3-(4-Hydroxyphenyl)pyruvate <=> L-Tyrosine. L-Tyrosine + 2-Oxoglutarate <=> 3-(4-Hydroxyphenyl)pyruvate + L-Glutamate (R00734, EC 2.6.1.1, 2.6.1.9). Catalysed by aspartate aminotransferase: NLJ00_09240, NLJ00_12215; histidinol-phosphate aminotransferase: hisC, NLJ00_01390.

## Further reactions
  L-Arogenate => L-Phenylalanine. L-Arogenate <=> L-Phenylalanine + H2O + CO2 (R00691, EC 4.2.1.51). Catalysed by prephenate dehydratase: NLJ00_02985.
  Indoleglycerol phosphate <=> Indole. Indoleglycerol phosphate <=> Indole + D-Glyceraldehyde 3-phosphate (R02340, EC 4.2.1.20). Catalysed by tryptophan synthase alpha chain: trpA; tryptophan synthase beta chain: trpB.
  Indole => L-Tryptophan. L-Serine + Indole <=> L-Tryptophan + H2O (R00674, EC 4.2.1.20). Catalysed by tryptophan synthase alpha chain: trpA; tryptophan synthase beta chain: trpB.
  L-Phenylalanine => L-Tyrosine. Tetrahydrobiopterin + L-Phenylalanine + Oxygen <=> Dihydrobiopterin + L-Tyrosine + H2O (R01795, EC 1.14.16.1). Catalysed by phenylalanine-4-hydroxylase: NLJ00_10325.

## Modules complete in this genome
  Tryptophan biosynthesis, chorismate => tryptophan (M00023)
